Nucleotide metabolism > pyrimidines > de novo biosynthesis > carbamoyl phosphate synthetase heterodimer > large subunit
Amborella trichopoda, MapMan bin assignment (PLAZA 5.0)

Identifier: 6.2.1.1.1
Parent bin: Nucleotide metabolism > pyrimidines > de novo biosynthesis > carbamoyl phosphate synthetase heterodimer

Genes assigned to this bin (1):
- ATR0561G124
